Glycine biosynthesis in Sulfurisoma sediminicola

Class: Amino-acid biosynthesis. Proteins placed by automatic annotation (unreviewed entries).

Sub-pathway: glycine from L-serine
Step 1 of 1: glycine hydroxymethyltransferase (EC 2.1.2.1). Genes: glyA (DFR35_0366, A0A497XKK8)
  (6R)-5,10-methylene-5,6,7,8-tetrahydrofolate + glycine + H2O = (6S)-5,6,7,8-tetrahydrofolate + L-serine [RHEA:15481]
